# Protein biosynthesis > organelle machinery > mitochondrial ribosome > small ribosomal subunit proteome > component mtRPS15

Organism: Eucalyptus grandis
Source: MapMan bin assignment (PLAZA 5.0)

Genes assigned to this bin (1):
- LOC104450612 (uncharacterized LOC104450612)

Identifier: 17.7.1.2.13
Parent bin: Protein biosynthesis > organelle machinery > mitochondrial ribosome > small ribosomal subunit proteome
